Organism: Candidatus Heimdallarchaeum endolithica, genome GCA_021513715.1 (Asgardarchaeota); 16 of 46 orthologous groups of one pathway present.

- Cas3, CRISPR-Cas type I system-associated endonuclease/helicase Cas3 (COG1203): K9W46_04285 (UJG44403.1, 876 aa), K9W46_09530 (UJG42621.1, 893 aa), K9W46_13975 (UJG43463.1, 935 aa)
- Csm5, CRISPR-Cas system type III CSM-effector complex subunit Csm5, RAMP superfamily Cas7 group (COG1332): K9W46_04340 (UJG44414.1, 370 aa)
- Csm3, CRISPR-Cas system type III CSM-effector complex subunit Csm3, RAMP superfamily Cas7 group (COG1337): K9W46_04330 (UJG44412.1, 248 aa)
- Cas2, CRISPR/Cas system-associated endoribonuclease Cas2 (COG1343): K9W46_04365 (UJG44419.1, 140 aa), K9W46_09515 (UJG42618.1, 87 aa), K9W46_13960 (UJG43461.1, 87 aa)
- Cas10, CRISPR/Cas system-associated protein Cas10, large subunit of type III CRISPR-Cas systems, contains HD superfamily nuclease domain (COG1353): K9W46_04320 (UJG44410.1, 895 aa)
- Csm2, CRISPR-Cas system type III CSM-effector complex small subunit Csm2 (COG1421): K9W46_04325 (UJG44411.1, 172 aa)
- Cas4, CRISPR/Cas system-associated exonuclease Cas4, RecB family (COG1468): K9W46_04370 (UJG44420.1, 191 aa), K9W46_09525 (UJG42620.1, 170 aa), K9W46_13970 (UJG43462.1, 171 aa)
- Cas1, CRISPR-Cas system-associated integrase Cas1 (COG1518): K9W46_04360 (UJG44418.1, 344 aa), K9W46_09520 (UJG42619.1, 359 aa)
- Csm4, CRISPR-Cas system type III CSM-effector complex subunit Csm4, RAMP superfamily Cas5 group (COG1567): K9W46_04335 (UJG44413.1, 318 aa)
- Cas6, CRISPR/Cas system endoribonuclease Cas6, RAMP superfamily (COG1583): K9W46_09555 (UJG42626.1, 245 aa), K9W46_13995 (UJG43467.1, 239 aa)
- Cas5, CRISPR/Cas system-associated protein Cas5, RAMP superfamily (COG1688): K9W46_04290 (UJG44404.1, 263 aa), K9W46_09535 (UJG42622.1, 287 aa), K9W46_13980 (UJG43464.1, 264 aa)
- Cas7, CRISPR-Cas system type I effector complex subunit Cas7,  RAMP superfamily (COG1857): K9W46_09540 (UJG42623.1, 343 aa)
- Csa3, CRISPR-associated protein Csa3, CARF domain (COG3415): K9W46_00285 (UJG43635.1, 141 aa), K9W46_01535 (UJG43883.1, 312 aa), K9W46_01905 (UJG45010.1, 238 aa), K9W46_02515 (UJG44063.1, 312 aa), K9W46_02535 (UJG44066.1, 262 aa), K9W46_02815 (UJG44121.1, 312 aa), K9W46_05430 (UJG44619.1, 142 aa), K9W46_05745 (UJG44681.1, 262 aa), K9W46_06560 (UJG44841.1, 312 aa), K9W46_07670 (UJG42283.1, 312 aa), K9W46_07775 (UJG44973.1, 238 aa), K9W46_08750 (UJG42480.1, 312 aa), K9W46_10555 (UJG42812.1, 312 aa), K9W46_11255 (UJG42942.1, 312 aa), K9W46_11580 (UJG43003.1, 312 aa), K9W46_11605 (UJG43008.1, 312 aa), K9W46_12665 (UJG43211.1, 312 aa), K9W46_12965 (UJG43269.1, 312 aa), K9W46_13475 (UJG43368.1, 141 aa)
- Cas7, CRISPR-Cas system type I effector complex subunit Cas7,  RAMP superfamily (COG3649): K9W46_04295 (UJG44405.1, 321 aa), K9W46_13985 (UJG43465.1, 344 aa)
- Cas6a, CRISPR/Cas system endoribonuclease Cas6, RAMP superfamily (COG5551): K9W46_04345 (UJG44415.1, 296 aa)
- Cas8b1, CRISPR-Cas system type I-B effector complex large subunit Cas8b1 (COG5938): K9W46_04305 (UJG44407.1, 514 aa), K9W46_13990 (UJG43466.1, 690 aa)
Not found in this genome: Cmr4 (COG1336), Cmr1 (COG1367), Csx1 (COG1517), Cmr6 (COG1604), Cmr3 (COG1769), Cas3 (COG2254), Cmr5 (COG3337), Cas9 (COG3513), Csm6 (COG4006), Cas4 (COG4343), Cas10d (COG5930), Cas12a (COG5931), Cas3f (COG5932), Cas5f (COG5933), Cas6e (COG5934), Cas6f (COG5935), Cas7f (COG5936), Cas8a4 (COG5937), Cas8b2 (COG5939), Cas8b3 (COG5940), Cas8c (COG5941), Cas8e (COG5942), Cas8f (COG5943), Cas8g1 (COG5944), Csb1gr7 (COG5945), Csb5gr5 (COG5946), Csc1gr5 (COG5947), Csc2gr7 (COG5948), Cse2gr11 (COG5949), Csx10gr5 (COG5950)

Pathway or system: CRISPR-Cas system.
